Organism: Actinomadura syzygii. Proteins placed by automatic annotation (unreviewed entries).

Member: phosphoenolpyruvate carboxykinase (GTP) (EC 4.1.1.32). Genes: pckG (FXF65_29575, A0A5D0TY92)
  oxaloacetate + GTP = phosphoenolpyruvate + GDP + CO2 [RHEA:10388]
Member: fructose-bisphosphatase (EC 3.1.3.11). Genes: glpX (FXF65_18310, A0A5D0U5Y1)
  beta-D-fructose 1,6-bisphosphate + H2O = beta-D-fructose 6-phosphate + phosphate [RHEA:11064]
Member: glucose-6-phosphate isomerase (EC 5.3.1.9). Genes: pgi (FXF65_07830, A0A5D0UDD4)
  alpha-D-glucose 6-phosphate = beta-D-fructose 6-phosphate [RHEA:11816]
Member: triose-phosphate isomerase (EC 5.3.1.1). Genes: tpiA (FXF65_09950, A0A5D0UI82)
  D-glyceraldehyde 3-phosphate = dihydroxyacetone phosphate [RHEA:18585]
Member: pyruvate carboxylase (EC 6.4.1.1). Genes: FXF65_21110 (A0A5D0U4L5)
  hydrogencarbonate + pyruvate + ATP = oxaloacetate + ADP + phosphate + H(+) [RHEA:20844]

Pathway: gluconeogenesis (carbohydrate biosynthesis) in Actinomadura syzygii.
